Dechloromonas sp. ARDL1

Carbohydrate-active enzymes of this genome, by CAZy family (locus or protein name [GenBank protein]).
Taxonomy ID: 3322121
Lineage: cellular organisms; Bacteria; Pseudomonadati; Pseudomonadota; Betaproteobacteria; Rhodocyclales; Azonexaceae; Dechloromonas; unclassified Dechloromonas
Glycoside Hydrolases (GH) in 17 proteins; GlycosylTransferases (GT) in 46 proteins; Polysaccharide Lyases (PL) in 1 proteins; Carbohydrate Esterases (CE) in 2 proteins; Carbohydrate-Binding Modules (CBM) in 2 proteins

GH3 (2): AB6Q56_06820 (NagZ) [XWX86661.1]; AB6Q56_01890 [XWX85758.1]
GH23 (10): AB6Q56_17725 [XWX84563.1]; AB6Q56_19355 [XWX84872.1]; AB6Q56_13145 [XWX83704.1]; AB6Q56_13145 [XWX83704.1]; AB6Q56_07445 [XWX86779.1]; AB6Q56_07445 [XWX86779.1]; AB6Q56_14380 [XWX83928.1]; AB6Q56_08320 [XWX86947.1]; AB6Q56_07740 [XWX86835.1]; AB6Q56_04510 (MltF) [XWX86249.1]
GH23+CBM50 (2): AB6Q56_04535 [XWX86251.1]; AB6Q56_04535 [XWX86251.1]
GH33 (1): AB6Q56_14940 [XWX84034.1]
GH39 (1): AB6Q56_17860 [XWX84589.1]
GH73 (1): AB6Q56_00980 (FlgJ) [XWX85590.1]
GH102 (1): AB6Q56_15525 [XWX84143.1]
GH103 (1): AB6Q56_08665 (MltB) [XWX87008.1]
GH171 (1): AB6Q56_15570 [XWX84152.1]
GT2 (6): AB6Q56_00130 [XWX85435.1]; AB6Q56_21440 [XWX85263.1]; AB6Q56_18975 [XWX84799.1]; AB6Q56_17855 [XWX84588.1]; AB6Q56_08220 [XWX86929.1]; AB6Q56_20455 [XWX85081.1]
GT2+GT2+GT4 (1): AB6Q56_01120 [XWX85618.1]
GT2+GTnc (1): AB6Q56_22365 [XWX87684.1]
GT4 (20): AB6Q56_01130 [XWX85620.1]; AB6Q56_14695 [XWX83990.1]; AB6Q56_09865 (fragment) [XWX87229.1]; AB6Q56_17835 [XWX84584.1]; AB6Q56_17070 [XWX84437.1]; AB6Q56_14685 [XWX83988.1]; AB6Q56_17875 [XWX84592.1]; AB6Q56_08215 [XWX86928.1]; AB6Q56_08215 [XWX86928.1]; AB6Q56_08070 [XWX86901.1]; AB6Q56_08070 [XWX86901.1]; AB6Q56_08085 (fragment) [XWX86904.1]; AB6Q56_09825 [XWX87222.1]; AB6Q56_17055 [XWX84434.1]; AB6Q56_17845 [XWX84586.1]; AB6Q56_08230 [XWX86931.1]; AB6Q56_17050 [XWX84433.1]; AB6Q56_09835 [XWX87224.1]; AB6Q56_17080 [XWX84439.1]; AB6Q56_09855 [XWX87227.1]
GT9 (4): AB6Q56_20460 (WaaC) [XWX85082.1]; AB6Q56_17060 [XWX84435.1]; AB6Q56_17085 (RfaQ) [XWX84440.1]; AB6Q56_01355 (WaaF) [XWX85657.1]
GT19 (1): AB6Q56_05455 (LpxB) [XWX86416.1]
GT20 (2): AB6Q56_21950 (GgpS) (fragment) [XWX85355.1]; AB6Q56_21950 (GgpS) (fragment) [XWX85355.1]
GT26 (1): AB6Q56_17825 [XWX84582.1]
GT28 (1): AB6Q56_00010 (MurG) [XWX85411.1]
GT30 (1): AB6Q56_20465 (WaaA) [XWX87610.1]
GT51 (4): AB6Q56_16745 [XWX84375.1]; AB6Q56_00095 (PbpC) [XWX85428.1]; AB6Q56_06025 [XWX86517.1]; AB6Q56_20535 (MtgA) [XWX85096.1]
GT104 (2): AB6Q56_06810 (EarP) [XWX86659.1]; AB6Q56_06810 (EarP) [XWX86659.1]
GT119 (2): AB6Q56_00005 (FtsW) [XWX85410.1]; AB6Q56_17280 (RodA) [XWX84478.1]
GTnc (2): AB6Q56_08200 [XWX86925.1]; AB6Q56_09840 [XWX87225.1]
PLnc (1): AB6Q56_08150 [XWX86915.1]
CE4 (1): AB6Q56_19095 [XWX84821.1]
CE11 (1): AB6Q56_00040 (LpxC) [XWX85417.1]
CBM50 (1): AB6Q56_18755 [XWX84760.1]